Protein biosynthesis > aminoacyl-tRNA synthetase activities
Oryza sativa Japonica Group, MapMan bin assignment (MapMan store resource 541)

Identifier: 17.2
Parent bin: Protein biosynthesis
Child terms with annotated genes: Protein biosynthesis > aminoacyl-tRNA synthetase activities > alanine-tRNA ligase (2); Protein biosynthesis > aminoacyl-tRNA synthetase activities > histidine-tRNA ligase (2); Protein biosynthesis > aminoacyl-tRNA synthetase activities > isoleucine-tRNA ligase (2); Protein biosynthesis > aminoacyl-tRNA synthetase activities > leucine-tRNA ligase (4); Protein biosynthesis > aminoacyl-tRNA synthetase activities > lysine-tRNA ligase (2); Protein biosynthesis > aminoacyl-tRNA synthetase activities > methionine-tRNA ligase (4); Protein biosynthesis > aminoacyl-tRNA synthetase activities > phenylalanine-tRNA ligase (1); Protein biosynthesis > aminoacyl-tRNA synthetase activities > phenylalanine-tRNA ligase heterodimer (2); Protein biosynthesis > aminoacyl-tRNA synthetase activities > proline-tRNA ligase (2); Protein biosynthesis > aminoacyl-tRNA synthetase activities > serine-tRNA ligase (3); Protein biosynthesis > aminoacyl-tRNA synthetase activities > threonine-tRNA ligase (2); Protein biosynthesis > aminoacyl-tRNA synthetase activities > arginine-tRNA ligase (2); Protein biosynthesis > aminoacyl-tRNA synthetase activities > tryptophan-tRNA ligase (3); Protein biosynthesis > aminoacyl-tRNA synthetase activities > tyrosine-tRNA ligase (7); Protein biosynthesis > aminoacyl-tRNA synthetase activities > valine-tRNA ligase (4); Protein biosynthesis > aminoacyl-tRNA synthetase activities > asparagine-tRNA ligase (3); Protein biosynthesis > aminoacyl-tRNA synthetase activities > aspartate-tRNA ligase (3); Protein biosynthesis > aminoacyl-tRNA synthetase activities > cysteine-tRNA ligase (3); Protein biosynthesis > aminoacyl-tRNA synthetase activities > glutamine-tRNA ligase (2); Protein biosynthesis > aminoacyl-tRNA synthetase activities > glutamate-tRNA ligase (3); Protein biosynthesis > aminoacyl-tRNA synthetase activities > glutamyl-tRNA-dependent amidotransferase complex (3); Protein biosynthesis > aminoacyl-tRNA synthetase activities > glycine-tRNA ligase (3)

Protein biosynthesis > aminoacyl-tRNA synthetase activities > alanine-tRNA ligase (2):
- LOC9266147 (alanine--tRNA ligase, chloroplastic/mitochondrial-like)
- LOC4348211 (alanine--tRNA ligase)

Protein biosynthesis > aminoacyl-tRNA synthetase activities > histidine-tRNA ligase (2):
LOC4330767 LOC4337830

Protein biosynthesis > aminoacyl-tRNA synthetase activities > isoleucine-tRNA ligase (2):
- LOC9270869 (isoleucine--tRNA ligase, cytoplasmic)
- LOC4330908 (isoleucine--tRNA ligase, chloroplastic/mitochondrial)

Protein biosynthesis > aminoacyl-tRNA synthetase activities > leucine-tRNA ligase (4):
LOC4346920, LOC4347497, LOC9272228, LOC_Os01g03020

Protein biosynthesis > aminoacyl-tRNA synthetase activities > lysine-tRNA ligase (2):
LOC4333345, LOC4330025

Protein biosynthesis > aminoacyl-tRNA synthetase activities > methionine-tRNA ligase (4):
- LOC4327613 (uncharacterized LOC4327613)
- LOC4332018 (methionine--tRNA ligase, chloroplastic/mitochondrial)
- LOC4341140 (probable methionine--tRNA ligase)
- LOC4348562 (probable methionine--tRNA ligase)

Protein biosynthesis > aminoacyl-tRNA synthetase activities > phenylalanine-tRNA ligase (1):
- LOC4352408 (phenylalanine--tRNA ligase, chloroplastic/mitochondrial)

Protein biosynthesis > aminoacyl-tRNA synthetase activities > phenylalanine-tRNA ligase heterodimer (2):
LOC4339585, LOC4348566

Protein biosynthesis > aminoacyl-tRNA synthetase activities > proline-tRNA ligase (2):
LOC4342480, LOC4352148

Protein biosynthesis > aminoacyl-tRNA synthetase activities > serine-tRNA ligase (3):
- LOC_Os03g10190
- LOC4324679 (serine--tRNA ligase)
- LOC4350906 (serine--tRNA ligase, chloroplastic/mitochondrial)

Protein biosynthesis > aminoacyl-tRNA synthetase activities > threonine-tRNA ligase (2):
- LOC4329580 (threonine--tRNA ligase, chloroplastic/mitochondrial 2)
- LOC4345200 (threonine--tRNA ligase, mitochondrial 1)

Protein biosynthesis > aminoacyl-tRNA synthetase activities > arginine-tRNA ligase (2):
LOC4337898, LOC4324056

Protein biosynthesis > aminoacyl-tRNA synthetase activities > tryptophan-tRNA ligase (3):
LOC4326551, LOC4352435, LOC_Os07g17770

Protein biosynthesis > aminoacyl-tRNA synthetase activities > tyrosine-tRNA ligase (7):
LOC107276265 LOC136351124 LOC4330562 LOC4344270 LOC4344663 LOC4344859 LOC9271247

Protein biosynthesis > aminoacyl-tRNA synthetase activities > valine-tRNA ligase (4):
LOC_Os03g02100, LOC9267455, LOC4342467, LOC4333799

Protein biosynthesis > aminoacyl-tRNA synthetase activities > asparagine-tRNA ligase (3):
- LOC4325717 (asparagine--tRNA ligase, cytoplasmic 3)
- LOC4343250 (asparagine--tRNA ligase, chloroplastic/mitochondrial)
- LOC4352065 (asparagine--tRNA ligase, cytoplasmic 2)

Protein biosynthesis > aminoacyl-tRNA synthetase activities > aspartate-tRNA ligase (3):
- LOC4324505 (aspartate--tRNA ligase, chloroplastic/mitochondrial)
- LOC4328255 (aspartate--tRNA ligase 2, cytoplasmic)
- LOC4330354 (aspartate--tRNA ligase 2, cytoplasmic)

Protein biosynthesis > aminoacyl-tRNA synthetase activities > cysteine-tRNA ligase (3):
LOC9270000 LOC4348825 LOC4347821

Protein biosynthesis > aminoacyl-tRNA synthetase activities > glutamine-tRNA ligase (2):
LOC4325653, LOC4337996

Protein biosynthesis > aminoacyl-tRNA synthetase activities > glutamate-tRNA ligase (3):
- LOC4348464 (glutamate--tRNA ligase, cytoplasmic)
- LOC4325167 (glutamate--tRNA ligase, cytoplasmic)
- LOC4328118 (glutamate--tRNA ligase, chloroplastic/mitochondrial)

Protein biosynthesis > aminoacyl-tRNA synthetase activities > glutamyl-tRNA-dependent amidotransferase complex (3):
- LOC4333591 (glutamyl-tRNA(Gln) amidotransferase subunit C, chloroplastic/mitochondrial-like)
- LOC4350686 (glutamyl-tRNA(Gln) amidotransferase subunit B, chloroplastic/mitochondrial-like)
- LOC_Os04g55050

Protein biosynthesis > aminoacyl-tRNA synthetase activities > glycine-tRNA ligase (3):
- LOC4339847 (glycine--tRNA ligase, chloroplastic/mitochondrial 2)
- LOC4346171 (glycine--tRNA ligase, mitochondrial 1)
- LOC4335708 (glycine--tRNA ligase, mitochondrial 1)
